MapMan bin: Carbohydrate metabolism > sucrose metabolism > biosynthesis > cytosolic fructose-bisphosphate aldolase
Species: Solanum lycopersicum
Database: MapMan bin assignment (PLAZA 5.0)
Identifier: 3.1.2.2
Parent bin: Carbohydrate metabolism > sucrose metabolism > biosynthesis

Genes assigned to this bin (3):
- FBA8 (fructose-bisphosphate aldolase)
- FBA6 (fructose-bisphosphate aldolase)
- FBA7 (fructose-1,6-bisphosphate aldolase)
